Organism: Arabidopsis thaliana
Source: MapMan bin assignment (MapMan store resource 532)

SWI-B complexes (5):
- AT1G31760 (SWIB/MDM2 domain superfamily protein)
- AT2G14880 (SWIB/MDM2 domain superfamily protein)
- AT2G35605 (SWIB/MDM2 domain superfamily protein)
- AT3G03590 (SWIB/MDM2 domain superfamily protein)
- AT4G34290 (SWIB/MDM2 domain superfamily protein)

Plastid nucleoid-associated activities (2):
- AT3G26580 (Tetratricopeptide repeat (TPR)-like superfamily protein)
- AT3G52170 (DNA binding protein)

DNA homeostasis (1):
- DPD1 (Polynucleotidyl transferase, ribonuclease H-like superfamily protein)

MapMan bin: Chromatin organisation > organelle machinery
Identifier: 12.7
Parent bin: Chromatin organisation
Child terms with annotated genes: Chromatin organisation > organelle machinery > SWI-B chromatin-remodeling complexes (5); Chromatin organisation > organelle machinery > plastid nucleoid-associated activities (2); Chromatin organisation > organelle machinery > DNA homeostasis (1)
